Aminoacyl-tRNA biosynthesis - Devosia rhodophyticola
KEGG pathway drp00970
Organism: Devosia rhodophyticola (Prokaryotes > Bacteria > Alphaproteobacteria > Devosia)
Projected from a reference pathway through KEGG orthologs, so not all of it need apply to this organism.
Class: Genetic Information Processing > Translation

[Reactions]
L-Tyrosine => L-Tyrosyl-tRNA(Tyr). ATP + L-Tyrosine + tRNA(Tyr) <=> AMP + Diphosphate + L-Tyrosyl-tRNA(Tyr) (R02918, EC 6.1.1.1). Catalysed by tyrosyl-tRNA synthetase: tyrS (PSQ90_15640).
L-Alanine => L-Alanyl-tRNA. ATP + L-Alanine + tRNA(Ala) <=> AMP + Diphosphate + L-Alanyl-tRNA (R03038, EC 6.1.1.7). Catalysed by alanyl-tRNA synthetase: alaS (PSQ90_14310).
L-Asparaginyl-tRNA(Asn) => L-Aspartyl-tRNA(Asn). L-Asparaginyl-tRNA(Asn) + L-Glutamate + Orthophosphate + ADP <=> L-Aspartyl-tRNA(Asn) + L-Glutamine + ATP + H2O (R04212, EC 6.3.5.6). Catalysed by aspartyl-tRNA(Asn)/glutamyl-tRNA(Gln) amidotransferase subunit A: gatA (PSQ90_15925); aspartyl-tRNA(Asn)/glutamyl-tRNA(Gln) amidotransferase subunit B: gatB (PSQ90_15965); aspartyl-tRNA(Asn)/glutamyl-tRNA(Gln) amidotransferase subunit C: gatC (PSQ90_15910).
L-Cysteine => L-Cysteinyl-tRNA(Cys). ATP + L-Cysteine + tRNA(Cys) <=> AMP + Diphosphate + L-Cysteinyl-tRNA(Cys) (R03650, EC 6.1.1.16). Catalysed by cysteinyl-tRNA synthetase: cysS (PSQ90_02435).
Glutaminyl-tRNA => L-Glutamyl-tRNA(Gln). Glutaminyl-tRNA + L-Glutamate + Orthophosphate + ADP <=> L-Glutamyl-tRNA(Gln) + L-Glutamine + ATP + H2O (R03905, EC 6.3.5.7). Catalysed by aspartyl-tRNA(Asn)/glutamyl-tRNA(Gln) amidotransferase subunit A: gatA; aspartyl-tRNA(Asn)/glutamyl-tRNA(Gln) amidotransferase subunit B: gatB; aspartyl-tRNA(Asn)/glutamyl-tRNA(Gln) amidotransferase subunit C: gatC.
Glycine => Glycyl-tRNA(Gly). ATP + Glycine + tRNA(Gly) <=> AMP + Diphosphate + Glycyl-tRNA(Gly) (R03654, EC 6.1.1.14). Catalysed by glycyl-tRNA synthetase alpha chain: PSQ90_03350.
L-Histidine => L-Histidyl-tRNA(His). ATP + L-Histidine + tRNA(His) <=> AMP + Diphosphate + L-Histidyl-tRNA(His) (R03655, EC 6.1.1.21). Catalysed by histidyl-tRNA synthetase: hisS (PSQ90_03960).
L-Isoleucine => L-Isoleucyl-tRNA(Ile). ATP + L-Isoleucine + tRNA(Ile) <=> AMP + Diphosphate + L-Isoleucyl-tRNA(Ile) (R03656, EC 6.1.1.5). Catalysed by isoleucyl-tRNA synthetase: ileS (PSQ90_03870).
L-Leucine => L-Leucyl-tRNA. ATP + L-Leucine + tRNA(Leu) <=> AMP + Diphosphate + L-Leucyl-tRNA (R03657, EC 6.1.1.4). Catalysed by leucyl-tRNA synthetase: leuS (PSQ90_08215).
L-Lysine => L-Lysyl-tRNA. ATP + L-Lysine + tRNA(Lys) <=> AMP + Diphosphate + L-Lysyl-tRNA (R03658, EC 6.1.1.6). Catalysed by lysyl-tRNA synthetase, class I: PSQ90_06395.
L-Methionine => L-Methionyl-tRNA. ATP + L-Methionine + tRNA(Met) <=> AMP + Diphosphate + L-Methionyl-tRNA (R03659, EC 6.1.1.10). Catalysed by methionyl-tRNA synthetase: metG (PSQ90_16435).
L-Methionyl-tRNA + 10-Formyltetrahydrofolate <=> Tetrahydrofolate + N-Formylmethionyl-tRNA (R03940, EC 2.1.2.9). Catalysed by methionyl-tRNA formyltransferase: fmt (PSQ90_04690).
L-Phenylalanine => L-Phenylalanyl-tRNA(Phe). ATP + L-Phenylalanine + tRNA(Phe) <=> AMP + Diphosphate + L-Phenylalanyl-tRNA(Phe) (R03660, EC 6.1.1.20). Catalysed by phenylalanyl-tRNA synthetase alpha chain: pheS (PSQ90_06760); phenylalanyl-tRNA synthetase beta chain: pheT (PSQ90_06745).
L-Proline => L-Prolyl-tRNA(Pro). ATP + L-Proline + tRNA(Pro) <=> AMP + Diphosphate + L-Prolyl-tRNA(Pro) (R03661, EC 6.1.1.15). Catalysed by prolyl-tRNA synthetase: PSQ90_00060.
L-Serine => L-Seryl-tRNA(Ser). ATP + L-Serine + tRNA(Ser) <=> AMP + Diphosphate + L-Seryl-tRNA(Ser) (R03662, EC 6.1.1.11). Catalysed by seryl-tRNA synthetase: serS (PSQ90_16175).
L-Tryptophan => L-Tryptophanyl-tRNA(Trp). ATP + L-Tryptophan + tRNA(Trp) <=> AMP + Diphosphate + L-Tryptophanyl-tRNA(Trp) (R03664, EC 6.1.1.2). Catalysed by tryptophanyl-tRNA synthetase: trpS (PSQ90_07865).
L-Valine => L-Valyl-tRNA(Val). ATP + L-Valine + tRNA(Val) <=> AMP + Diphosphate + L-Valyl-tRNA(Val) (R03665, EC 6.1.1.9). Catalysed by valyl-tRNA synthetase: PSQ90_16105.
L-Aspartate => L-Aspartyl-tRNA(Asp). tRNA(Asp) + L-Aspartate + ATP <=> L-Aspartyl-tRNA(Asp) + Diphosphate + AMP (R05577, EC 6.1.1.12). Catalysed by aspartyl-tRNA synthetase: aspS (PSQ90_16295).
L-Glutamate => L-Glutamyl-tRNA(Glu). tRNA(Glu) + L-Glutamate + ATP <=> L-Glutamyl-tRNA(Glu) + Diphosphate + AMP (R05578, EC 6.1.1.17). Catalysed by glutamyl-tRNA synthetase: gltX (PSQ90_02455), gltX (PSQ90_16955).
L-Serine => L-Seryl-tRNA(Sec). ATP + L-Serine + tRNA(Sec) <=> AMP + Diphosphate + L-Seryl-tRNA(Sec) (R08218, EC 6.1.1.11). Catalysed by seryl-tRNA synthetase: serS.
L-Seryl-tRNA(Sec) => L-Selenocysteinyl-tRNA(Sec). L-Seryl-tRNA(Sec) + Selenophosphoric acid <=> L-Selenocysteinyl-tRNA(Sec) + Orthophosphate (R08219, EC 2.9.1.1). Catalysed by L-seryl-tRNA(Ser) seleniumtransferase: PSQ90_08455, PSQ90_08460.

[Other genes on the map]
PSQ90_15015: tRNA-Arg [K14219]
PSQ90_07700: tRNA-Arg [K14219]
PSQ90_16085: tRNA-Cys [K14222]
PSQ90_01350: tRNA-Gln [K14223]
PSQ90_03270: tRNA-Gln [K14223]
PSQ90_00725: tRNA-Gly [K14225]
PSQ90_05920: tRNA-Gly [K14225]
PSQ90_09000: tRNA-Ile [K14227]
PSQ90_15725: tRNA-Leu [K14228]
PSQ90_13985: tRNA-Lys [K14229]
PSQ90_09375: tRNA-Met [K14230]
PSQ90_13445: tRNA-Ile [K14230]
PSQ90_00940: tRNA-Pro [K14232]
PSQ90_15070: tRNA-Pro [K14232]
PSQ90_05895: tRNA-Ser [K14233]
PSQ90_15490: tRNA-Thr [K14234]
PSQ90_00535: tRNA-Trp [K14235]
PSQ90_15530: tRNA-Tyr [K14236]
PSQ90_00180: tRNA-Val [K14237]
